Mureine biosynthesis in Pseudarthrobacter chlorophenolicus A6

Genome GCF_000022025.1 (Actinomycetota); 11 of 11 orthologous groups present.

- MurA, UDP-N-acetylglucosamine enolpyruvyl transferase (COG0766; EC 2.5.1.7): ACHL_RS11375 (WP_015937434.1, 441 aa), ACHL_RS18275 (WP_015938797.1, 507 aa)
- MurB, UDP-N-acetylmuramate dehydrogenase (COG0812; 1.3.1.98): ACHL_RS13815 (WP_043794707.1, 355 aa)
- MurC, UDP-N-acetylmuramate-alanine ligase (COG0773; EC 6.3.2.8): ACHL_RS07930 (WP_015936780.1, 464 aa)
- MurD, UDP-N-acetylmuramoylalanine-D-glutamate ligase (COG0771; EC 6.3.2.9): ACHL_RS07915 (WP_015936777.1, 525 aa)
- MurE, UDP-N-acetylmuramyl tripeptide synthase (COG0769; EC 6.3.2.13): ACHL_RS07900 (WP_015936774.1, 545 aa), ACHL_RS10250 (WP_015937228.1, 430 aa)
- MurF, UDP-N-acetylmuramyl pentapeptide synthase (COG0770; EC 6.3.2.10): ACHL_RS07905 (WP_015936775.1, 488 aa)
- Rfe, UDP-N-acetylmuramyl pentapeptide phosphotransferase/UDP-N-acetylglucosamine-1-phosphate transferase (COG0472; EC 2.7.8.13): ACHL_RS07910 (WP_015936776.1, 369 aa), ACHL_RS11860 (WP_015937524.1, 370 aa)
- MurG, UDP-N-acetylglucosamine:LPS N-acetylglucosamine transferase (COG0707; EC 2.4.1.227): ACHL_RS07925 (WP_015936779.1, 366 aa)
- MurI, Glutamate racemase (COG0796; EC 5.1.1.3): ACHL_RS11700 (WP_244266460.1, 347 aa)
- DdlA, D-alanine-D-alanine ligase (COG1181; EC 6.3.2.4): ACHL_RS11360 (WP_015937431.1, 382 aa)
- Alr, Alanine racemase (COG0787; EC 5.1.1.1): ACHL_RS13170 (WP_043794069.1, 410 aa)
